Cytokinins 7-N-glucoside biosynthesis

Organism: Musa acuminata
Source: Plant Reactome R-MAC-1119292; GO: cytokinin biosynthetic process (GO:0009691)

Inferred computationally, by protein orthology, from the curated rice pathway; names of forms and residue numbers follow that pathway's proteins.

Part of: Hormone signaling, transport, and metabolism

Steps (the source gives no order):

(1) trans-zeatin+UDP-D-glucose->trans-zeatin-7-N-glucoside+UDP
Reaction: trans-zeatin + UDP-Glc => trans-zeatin-7-N-glucoside + UDP
Takes place in: cytosol
Where:
  UDP-Glc = UDP-alpha-D-glucose(2-)

(2) dihydrozeatin+UDP-D-glucose->dihydrozeatin-7-N-dihydrozeatin+UDP
Reaction: dihydrozeatin + UDP-Glc => dihydrozeatin-7-N-dihydrozeatin + UDP
Takes place in: cytosol

(3) isopentenyladenine+UDP-D-glucose->isopentenyladenine-7-N-glucoside+UDP
Reaction: isopentenyladenine + UDP-Glc => isopentenyladenine-7-N-glucoside + UDP
Takes place in: cytosol
Where:
  isopentenyladenine = N(6)-dimethylallyladenine

(4) benzyladenine+UDP-D-glucose->benzyladenine-7-N-glucoside+UDP
Reaction: benzyladenine + UDP-Glc => benzyladenine-7-N-glucoside + UDP
Takes place in: cytosol
Where:
  benzyladenine = N-benzyladenine

(5) kinetin+UDP-D-glucose->kinetin-7-N-glucoside+UDP
Reaction: kinetin + UDP-Glc => kinetin-7-N-glucoside + UDP
Takes place in: cytosol

(6) cis-zeatin+UDP-D-glucose->cis-zeatin-7-N-glucoside+UDP
Reaction: cis-zeatin + UDP-Glc => cis-zeatin-7-N-glucoside + UDP
Takes place in: cytosol
Enzyme or catalyst: Homologues of flavonol-3-O-glycoside-7-O-glucosyltransferase 1 (LOC_OS01G08090.1), hexosyltransferase activity (EC 2.4.1)
Where:
  Homologues of flavonol-3-O-glycoside-7-O-glucosyltransferase 1 (LOC_OS01G08090.1) = any of Ma10_g28370, Ma05_g05930

(7) trans-zeatin-O-glucoside+UDP-D-glucose->trans-zeatin-O-glucoside-7-N-glucoside+UDP
Reaction: trans-zeatin-O-glucoside + UDP-Glc => trans-zeatin-O-glucoside-7-N-glucoside + UDP
Takes place in: cytosol

Participating genes (2): Ma05_g05930, Ma10_g28370